IMP biosynthesis via salvage pathway in Niastella caeni

Class: Purine metabolism. Proteins placed by automatic annotation (unreviewed entries).

Sub-pathway: IMP from hypoxanthine
Step 1 of 1: hypoxanthine phosphoribosyltransferase (EC 2.4.2.8). Genes: hpt (FAM09_25330, A0A4S8HIM1)
  GMP + diphosphate = guanine + 5-phospho-alpha-D-ribose 1-diphosphate [RHEA:25424]
  IMP + diphosphate = hypoxanthine + 5-phospho-alpha-D-ribose 1-diphosphate [RHEA:17973]
